Serine biosynthesis in Brevundimonas subvibrioides ATCC 15264

Genome GCF_000144605.1 (Alphaproteobacteria); 4 of 4 orthologous groups present.

- SerA, Phosphoglycerate dehydrogenase (COG0111; EC 1.1.1.95): BRESU_RS08440 (WP_013269120.1, 630 aa)
- SerC, Phosphoserine aminotransferase (COG1932; EC 2.6.1.52): BRESU_RS06305 (WP_156796124.1, 386 aa)
- SerB, Phosphoserine phosphatase (COG0560; EC 3.1.3.3): BRESU_RS08440 (WP_013269120.1, 630 aa), BRESU_RS08640 (WP_013269159.1, 234 aa)
- GlyA, Glycine/serine hydroxymethyltransferase (COG0112; EC 2.1.2.1): BRESU_RS09325 (WP_083777592.1, 428 aa)
